Organism: Rhizobium favelukesii. Proteins placed by automatic annotation (unreviewed entries).

Member: enoyl-[acyl-carrier-protein] reductase (NADH) (EC 1.3.1.9). Genes: fabI1 (LPU83_0144, W6R5Z0), fabI (LPU83_1040, W6RQN3)
  a 2,3-saturated acyl-[ACP] + NAD(+) = a (2E)-enoyl-[ACP] + NADH + H(+) [RHEA:10240]
Member: beta-ketoacyl-[acyl-carrier-protein] synthase III (EC 2.3.1.180). Genes: fabH (LPU83_1479, W6R798)
  malonyl-[ACP] + acetyl-CoA + H(+) = 3-oxobutanoyl-[ACP] + CO2 + CoA [RHEA:12080]
Member: 3-hydroxyacyl-[acyl-carrier-protein] dehydratase (EC 4.2.1.59). Genes: fabA (LPU83_0146, W6R3A4)
  a (3R)-hydroxyacyl-[ACP] = a (2E)-enoyl-[ACP] + H2O [RHEA:13097]
Member: 3-oxoacyl-[acyl-carrier-protein] reductase (EC 1.1.1.100). Genes: fabG3 (LPU83_1399, W6R730)
  a (3R)-hydroxyacyl-[ACP] + NADP(+) = a 3-oxoacyl-[ACP] + NADPH + H(+) [RHEA:17397]
Member: beta-ketoacyl-[acyl-carrier-protein] synthase I (EC 2.3.1.41); beta-ketoacyl-[acyl-carrier-protein] synthase II (EC 2.3.1.179). Genes: fabF (LPU83_1401, W6R837), fabF (LPU83_pLPU83c_0025, W6RHD2)
  a fatty acyl-[ACP] + malonyl-[ACP] + H(+) = a 3-oxoacyl-[ACP] + holo-[ACP] + CO2 [RHEA:22836]
  (9Z)-hexadecenoyl-[ACP] + malonyl-[ACP] + H(+) = 3-oxo-(11Z)-octadecenoyl-[ACP] + holo-[ACP] + CO2 [RHEA:55040]
Other members. Genes: accB (LPU83_1774, W6R956), acpP (LPU83_1400, W6REH7), LPU83_pLPU83d_1518 (W6RW91)

Pathway: fatty acid biosynthesis (lipid metabolism) in Rhizobium favelukesii.
